A KEGG organism pathway
Organism: Exiguobacterium acetylicum (Prokaryotes > Bacteria > Bacilli > Exiguobacterium)
Derived from the reference map by orthology, which does not show that the pathway is active here.

## Genes
fliE (KKI46_10560): flagellar hook-basal body complex protein FliE [K02408]
fliF (KKI46_10555): flagellar M-ring protein FliF [K02409]
fliG (KKI46_10550): flagellar motor switch protein FliG [K02410]
KKI46_10545: flagellar assembly protein FliH [K02411]
fliI (KKI46_10540): flagellar protein export ATPase FliI [K02412; EC 7.4.2.8]
KKI46_10535: flagellar FliJ family protein [K02413]
KKI46_10525: flagellar hook-length control protein FliK [K02414]
KKI46_10505: flagellar basal body-associated FliL family protein [K02415]
fliM (KKI46_10500): flagellar motor switch protein FliM [K02416]
fliY (KKI46_10495): flagellar motor switch phosphatase FliY [K02417]
KKI46_10485: flagellar biosynthetic protein FliO [K02418]
fliP (KKI46_10480): flagellar type III secretion system pore protein FliP [K02419]
fliQ (KKI46_10475): flagellar biosynthesis protein FliQ [K02420]
fliR (KKI46_10470): flagellar biosynthetic protein FliR [K02421]
flhA (KKI46_10460): flagellar biosynthesis protein FlhA [K02400]
flhB (KKI46_10465): flagellar biosynthesis protein FlhB [K02401]
flgB (KKI46_10570): flagellar basal body rod protein FlgB [K02387]
flgC (KKI46_10565): flagellar basal body rod protein FlgC [K02388]
KKI46_10520: flagellar hook capping protein [K02389]
flgG (KKI46_10515): flagellar basal body rod protein FlgG [K02390]
KKI46_14480: flagellar hook-basal body protein [K02391]
KKI46_14475: flagellar hook-basal body protein [K02392]
flgK (KKI46_13450): flagellar hook-associated protein FlgK [K02396]
flgL (KKI46_13445): flagellar hook-associated protein FlgL [K02397]
KKI46_13305: flagellin [K02406]
KKI46_13355: flagellin [K02406]
fliD (KKI46_13340): flagellar filament capping protein FliD [K02407]
KKI46_13300: flagellar protein FliS [K02422]
fliS (KKI46_13335): flagellar export chaperone FliS [K02422]
motA (KKI46_15595): flagellar motor stator protein MotA [K02556]
motB (KKI46_15600): flagellar motor protein MotB [K02557]
flgM (KKI46_13460): flagellar biosynthesis anti-sigma factor FlgM [K02398]
KKI46_03805: transporter substrate-binding domain-containing protein [K02424]
KKI46_09750: transporter substrate-binding domain-containing protein [K02424]
rpoD (KKI46_04560): RNA polymerase sigma factor RpoD [K03086]
KKI46_13130: RNA polymerase subunit sigma-54 [K03092]
KKI46_10425: FliA/WhiG family RNA polymerase sigma factor [K02405]

Name of this pathway: Flagellar assembly - Exiguobacterium acetylicum
KEGG pathway eace02040
Class: Cellular Processes > Cell motility
